Chromatin organisation > chromatin structure > DNA bridging
Calamus simplicifolius, MapMan bin assignment (PLAZA 5.0)

Identifier: 12.1.2
Parent bin: Chromatin organisation > chromatin structure
Child terms with annotated genes: Chromatin organisation > chromatin structure > DNA bridging > linker histone (H1) (26)

Chromatin organisation > chromatin structure > DNA bridging > linker histone (H1) (26):
CALSI_Maker00000475, CALSI_Maker00001740, CALSI_Maker00002499, CALSI_Maker00009330, CALSI_Maker00010972, CALSI_Maker00012629, CALSI_Maker00012637, CALSI_Maker00016645, CALSI_Maker00019372, CALSI_Maker00020958, CALSI_Maker00020963, CALSI_Maker00020965, CALSI_Maker00021648, CALSI_Maker00022657, CALSI_Maker00027632, CALSI_Maker00027633, CALSI_Maker00027995, CALSI_Maker00027996, CALSI_Maker00030316, CALSI_Maker00031172, CALSI_Maker00032939, CALSI_Maker00036446, CALSI_Maker00037537, CALSI_Maker00038934, CALSI_Maker00038936,
CALSI_Maker00043844
